DNA replication in Chryseobacterium panacisoli

Class: Genetic information processing. Proteins placed by automatic annotation (unreviewed entries).

Other members. Genes: FW781_07605 (A0A5D9A1I1)
